Glycolysis / Gluconeogenesis - Pseudodesulfovibrio methanolicus
KEGG pathway pmen00010
Organism: Pseudodesulfovibrio methanolicus (Prokaryotes > Bacteria > Thermodesulfobacteriota > Pseudodesulfovibrio)
Projected from a reference pathway through KEGG orthologs, so not all of it need apply to this organism.
Only part of this genome's gene assignments is listed here.
Class: Metabolism > Carbohydrate metabolism

Glycolysis (Embden-Meyerhof pathway), glucose => pyruvate (module M00001, complete in this genome)
1) alpha-D-Glucose => alpha-D-Glucose 6-phosphate. Reaction R01786 or R02189 or R09085.
2) alpha-D-Glucose 6-phosphate <=> D-Fructose 6-phosphate. Reaction R13199.
3) D-Fructose 6-phosphate => D-Fructose 1,6-bisphosphate. Reaction R00756 or R05805.
4) D-Fructose 1,6-bisphosphate <=> Glycerone phosphate + D-Glyceraldehyde 3-phosphate (R01068, EC 4.1.2.13). Catalysed by fructose-bisphosphate aldolase / 2-amino-3,7-dideoxy-D-threo-hept-6-ulosonate synthase: V8V93_13880.
5) Glycerone phosphate <=> D-Glyceraldehyde 3-phosphate. D-Glyceraldehyde 3-phosphate <=> Glycerone phosphate (R01015, EC 5.3.1.1). Catalysed by triosephosphate isomerase (TIM): tpiA (V8V93_12075).
6) D-Glyceraldehyde 3-phosphate <=> 3-Phospho-D-glyceroyl phosphate. D-Glyceraldehyde 3-phosphate + Orthophosphate + NAD+ <=> 3-Phospho-D-glyceroyl phosphate + NADH + H+ (R01061, EC 1.2.1.12). Catalysed by glyceraldehyde 3-phosphate dehydrogenase (phosphorylating): gap (V8V93_11085).
7) 3-Phospho-D-glyceroyl phosphate <=> 3-Phospho-D-glycerate. Reaction R01512.
8) 3-Phospho-D-glycerate <=> 2-Phospho-D-glycerate. 2-Phospho-D-glycerate <=> 3-Phospho-D-glycerate (R01518, EC 5.4.2.11, 5.4.2.12). Catalysed by 2,3-bisphosphoglycerate-dependent phosphoglycerate mutase: gpmA (V8V93_13555); 2,3-bisphosphoglycerate-independent phosphoglycerate mutase: gpmI (V8V93_10790).
9) 2-Phospho-D-glycerate <=> Phosphoenolpyruvate. 2-Phospho-D-glycerate <=> Phosphoenolpyruvate + H2O (R00658, EC 4.2.1.11). Catalysed by enolase 1/2/3: eno (V8V93_03460).
10) Phosphoenolpyruvate => Pyruvate. ATP + Pyruvate <=> ADP + Phosphoenolpyruvate (R00200, EC 2.7.1.40). Catalysed by pyruvate kinase: pyk (V8V93_18750).

Further reactions
* D-Fructose 1,6-bisphosphate => D-Fructose 6-phosphate. D-Fructose 1,6-bisphosphate + H2O <=> D-Fructose 6-phosphate + Orthophosphate (R00762, EC 3.1.3.11). Catalysed by fructose-1,6-bisphosphatase II: glpX (V8V93_03595); fructose-1,6-bisphosphatase I: fbp (V8V93_10635).
* Pyruvate <=> Acetyl-CoA. 2 Reduced ferredoxin + Acetyl-CoA + CO2 + 2 H+ <=> 2 Oxidized ferredoxin + Pyruvate + CoA (R01196, EC 1.2.7.1). Catalysed by pyruvate ferredoxin oxidoreductase delta subunit: V8V93_07195; 2-oxoisovalerate/pyruvate ferredoxin oxidoreductase gamma subunit: V8V93_07190; pyruvate-ferredoxin/flavodoxin oxidoreductase: nifJ (V8V93_05920), nifJ (V8V93_13025), nifJ (V8V93_15075).
* Pyruvate <=> Phosphoenolpyruvate. ATP + Pyruvate + H2O <=> AMP + Phosphoenolpyruvate + Orthophosphate (R00199, EC 2.7.9.2). Catalysed by pyruvate, water dikinase: V8V93_11435.
* Acetaldehyde <=> Acetate. Acetaldehyde + NAD+ + H2O <=> Acetate + NADH + H+ (R00710, EC 1.2.1.3). Catalysed by aldehyde dehydrogenase (NAD+): V8V93_11475.

Modules complete in this genome
* Glycolysis, core module involving three-carbon compounds (M00002)
* Glycolysis (Embden-Meyerhof pathway), glucose => pyruvate (M00001)
* Pyruvate oxidation, pyruvate => acetyl-CoA (M00307)
